# A6HY35
Organism: Rattus norvegicus (translated from human by orthology)
Identifier: A6HY35

Regulation collected from pathway and interaction resources:
1. Stk38 acts on A6HY35 [HINT, IntAct, PhosphoPoint; PMID 25852190, 32707033, 33961781]
2. Binding partners, no direction known: Stk38l [HINT, IntAct; PMID 24366813, 25852190, 30108113, 33961781, 35271311, 32296183]